# Cell cycle organisation > DNA replication > preinitiation > DNA topoisomerase (TOP1)

Organism: Eucalyptus grandis
Source: MapMan bin assignment (PLAZA 5.0)

Genes assigned to this bin (1):
- LOC104436124 (DNA topoisomerase 1 alpha)

Identifier: 13.2.1.5
Parent bin: Cell cycle organisation > DNA replication > preinitiation
